Clusters of the STRING functional association network
Organism: Kitasatospora griseola
Each line gives the genes, then the name.

KIQ67217.1 (uracil-DNA glycosylase); KIQ65255.1 (Hydrolase); KIQ65322.1 (2-nitropropane dioxygenase); era (GTPase Era); KIQ62066.1 (Cytidine deaminase); KIQ62067.1 (Aldo/keto reductase); KIQ62068.1 (Hypothetical protein); KIQ62069.1 (Hypothetical protein); KIQ63929.1 (Membrane protein); ybeY (Endoribonuclease YbeY); KIQ62071.1 (PhoH family protein); rnz (Ribonuclease Z); KIQ62073.1 (Histidine triad (HIT) protein); KIQ63930.1 (Peptidase S41); KIQ62074.1 (16S rRNA methyltransferase); KIQ62237.1 (Beta-lactamase) -> Mixed, incl. RNA phosphodiester bond hydrolysis, endonucleolytic, and PhoH-like protein
KIQ67217.1 (uracil-DNA glycosylase); KIQ65322.1 (2-nitropropane dioxygenase); KIQ62073.1 (Histidine triad (HIT) protein); KIQ63930.1 (Peptidase S41); KIQ62074.1 (16S rRNA methyltransferase) -> Mixed, incl. Nitronate monooxygenase, and Tail specific protease
era (GTPase Era); KIQ62066.1 (Cytidine deaminase); KIQ63929.1 (Membrane protein); ybeY (Endoribonuclease YbeY); KIQ62071.1 (PhoH family protein) -> Ribosome biogenesis, and PhoH-like protein
KIQ67222.1 (Hypothetical protein); KIQ64339.1 (Hypothetical protein); KIQ64632.1 (Hypothetical protein); htpX (Heat shock protein HtpX); KIQ62077.1 (Hypothetical protein); KIQ62078.1 (Hypothetical protein) -> Mixed, incl. Peptidase M48, protease HtpX, putative, and Phosphonate and phosphinate metabolism
KIQ66791.1 (Membrane protein); KIQ66792.1 (Membrane protein); KIQ65569.1 (GCN5 family acetyltransferase); KIQ65694.1 (Glutathionylspermidine synthase); KIQ66117.1 (Hypothetical protein); KIQ65695.1 (Membrane protein); trpS (tryptophanyl-tRNA synthetase); KIQ62443.1 (Membrane protein); KIQ63997.1 (Membrane protein); KIQ62927.1 (Transcriptional regulator); KIQ62928.1 (Hypothetical protein) -> Mixed, incl. CNNM, transmembrane domain, and Tryptophan-tRNA ligase
KIQ66791.1 (Membrane protein); KIQ66792.1 (Membrane protein); KIQ65569.1 (GCN5 family acetyltransferase); KIQ62927.1 (Transcriptional regulator); KIQ62928.1 (Hypothetical protein) -> CNNM, transmembrane domain, and Two-component regulatory system
KIQ67239.1 (Hypothetical protein); KIQ66568.1 (Hypothetical protein); KIQ67354.1 (uroporphyrin-III C-methyltransferase); KIQ66976.1 (Methyltransferase); hemH (Ferrochelatase); hemE (Uroporphyrinogen decarboxylase); KIQ64439.1 (Protoporphyrinogen oxidase); KIQ64440.1 (Hypothetical protein); KIQ64510.1 (Aminotransferase); cobB (Cobyrinic acid ac-diamide synthase); KIQ64519.1 (Cobinamide adenolsyltransferase); KIQ64520.1 (Magnesium chelatase); cobQ (Cobalamin biosynthesis protein CobQ); cobD (Cobalamin biosynthesis protein CobD); KIQ64898.1 (Hypothetical protein); KIQ65213.1 (Cobalamin biosynthesis protein CobN); cobH (Catalyzes the interconversion of precorrin-8X and hydrogenobyrinate); KIQ65215.1 (precorrin-3B C17-methyltransferase); KIQ65216.1 (cobalt-precorrin-6X reductase); KIQ65220.1 (Precorrin-4 C11-methyltransferase); KIQ65522.1 (Precorrin 6A synthase); KIQ66126.1 (Phosphonate metabolism protein PhnK); KIQ66127.1 (Hypothetical protein); KIQ61574.1 (Porphobilinogen deaminase); KIQ61850.1 (Nicotinate-nucleotide--dimethylbenzimidazole phosphoribosyltransferase); cobS (CMP-binding protein); KIQ62080.1 (Coproporphyrinogen III oxidase); KIQ62481.1 (Methyltransferase); KIQ62597.1 (Cytochrome C biogenesis protein); KIQ62598.1 (Cytochrome C biogenesis protein ResC); KIQ62599.1 (Redoxin); KIQ64016.1 (Hypothetical protein); hemL (Glutamate-1-semialdehyde aminotransferase); KIQ62615.1 (Delta-aminolevulinic acid dehydratase); KIQ62616.1 (uroporphyrin-III methyltransferase); hemC (Porphobilinogen deaminase); hemA (glutamyl-tRNA reductase); KIQ62775.1 (Bifunctional uroporphyrinogen-III synthetase/response regulator domain); KIQ63668.1 (Cob(I)yrinic acid a,c-diamide adenosyltransferase) -> Tetrapyrrole biosynthetic process, and Cytochrome complex assembly
KIQ67239.1 (Hypothetical protein); KIQ66568.1 (Hypothetical protein); KIQ67354.1 (uroporphyrin-III C-methyltransferase); KIQ66976.1 (Methyltransferase); hemH (Ferrochelatase); hemE (Uroporphyrinogen decarboxylase); KIQ64439.1 (Protoporphyrinogen oxidase); KIQ64440.1 (Hypothetical protein); KIQ64510.1 (Aminotransferase); cobB (Cobyrinic acid ac-diamide synthase); KIQ64519.1 (Cobinamide adenolsyltransferase); KIQ64520.1 (Magnesium chelatase); cobQ (Cobalamin biosynthesis protein CobQ); cobD (Cobalamin biosynthesis protein CobD); KIQ64898.1 (Hypothetical protein); KIQ65213.1 (Cobalamin biosynthesis protein CobN); cobH (Catalyzes the interconversion of precorrin-8X and hydrogenobyrinate); KIQ65215.1 (precorrin-3B C17-methyltransferase); KIQ65216.1 (cobalt-precorrin-6X reductase); KIQ65220.1 (Precorrin-4 C11-methyltransferase); KIQ65522.1 (Precorrin 6A synthase); KIQ61574.1 (Porphobilinogen deaminase); KIQ61850.1 (Nicotinate-nucleotide--dimethylbenzimidazole phosphoribosyltransferase); cobS (CMP-binding protein); KIQ62080.1 (Coproporphyrinogen III oxidase); KIQ62481.1 (Methyltransferase); hemL (Glutamate-1-semialdehyde aminotransferase); KIQ62615.1 (Delta-aminolevulinic acid dehydratase); KIQ62616.1 (uroporphyrin-III methyltransferase); hemC (Porphobilinogen deaminase); hemA (glutamyl-tRNA reductase); KIQ62775.1 (Bifunctional uroporphyrinogen-III synthetase/response regulator domain); KIQ63668.1 (Cob(I)yrinic acid a,c-diamide adenosyltransferase) -> Tetrapyrrole biosynthetic process
KIQ66976.1 (Methyltransferase); KIQ64510.1 (Aminotransferase); cobB (Cobyrinic acid ac-diamide synthase); KIQ64519.1 (Cobinamide adenolsyltransferase); KIQ64520.1 (Magnesium chelatase); cobQ (Cobalamin biosynthesis protein CobQ); cobD (Cobalamin biosynthesis protein CobD); KIQ65213.1 (Cobalamin biosynthesis protein CobN); cobH (Catalyzes the interconversion of precorrin-8X and hydrogenobyrinate); KIQ65215.1 (precorrin-3B C17-methyltransferase); KIQ65216.1 (cobalt-precorrin-6X reductase); KIQ65220.1 (Precorrin-4 C11-methyltransferase); KIQ65522.1 (Precorrin 6A synthase); KIQ61850.1 (Nicotinate-nucleotide--dimethylbenzimidazole phosphoribosyltransferase); cobS (CMP-binding protein); KIQ62481.1 (Methyltransferase) -> Cobalamin metabolic process
KIQ64510.1 (Aminotransferase); cobB (Cobyrinic acid ac-diamide synthase); KIQ64519.1 (Cobinamide adenolsyltransferase); KIQ64520.1 (Magnesium chelatase); cobQ (Cobalamin biosynthesis protein CobQ); cobD (Cobalamin biosynthesis protein CobD); KIQ65213.1 (Cobalamin biosynthesis protein CobN) -> Mixed, incl. Cobalamin biosynthesis, and Cobaltochelatase activity
KIQ66976.1 (Methyltransferase); cobH (Catalyzes the interconversion of precorrin-8X and hydrogenobyrinate); KIQ65215.1 (precorrin-3B C17-methyltransferase); KIQ65216.1 (cobalt-precorrin-6X reductase); KIQ65220.1 (Precorrin-4 C11-methyltransferase); KIQ65522.1 (Precorrin 6A synthase) -> Tetrapyrrole methylase, and Cobalamin metabolic process
KIQ67354.1 (uroporphyrin-III C-methyltransferase); hemH (Ferrochelatase); hemE (Uroporphyrinogen decarboxylase); KIQ64439.1 (Protoporphyrinogen oxidase); KIQ64440.1 (Hypothetical protein); KIQ61574.1 (Porphobilinogen deaminase); hemL (Glutamate-1-semialdehyde aminotransferase); KIQ62615.1 (Delta-aminolevulinic acid dehydratase); KIQ62616.1 (uroporphyrin-III methyltransferase); hemC (Porphobilinogen deaminase); hemA (glutamyl-tRNA reductase); KIQ62775.1 (Bifunctional uroporphyrinogen-III synthetase/response regulator domain) -> Porphyrin biosynthesis, and Uroporphyrinogen-III synthase HemD
KIQ64460.1 (Preprotein translocase subunit SecG); secA (Preprotein translocase subunit SecA); secY (Preprotein translocase subunit SecY); secE (Hypothetical protein); ftsY (Cell division protein FtsY); ffh (Signal recognition particle) -> Protein targeting
KIQ67354.1 (uroporphyrin-III C-methyltransferase); KIQ61574.1 (Porphobilinogen deaminase); KIQ62615.1 (Delta-aminolevulinic acid dehydratase); KIQ62616.1 (uroporphyrin-III methyltransferase); hemC (Porphobilinogen deaminase) -> Porphobilinogen deaminase, and Tetrapyrrole methylase
KIQ66126.1 (Phosphonate metabolism protein PhnK); KIQ66127.1 (Hypothetical protein); KIQ62597.1 (Cytochrome C biogenesis protein); KIQ62598.1 (Cytochrome C biogenesis protein ResC); KIQ62599.1 (Redoxin); KIQ64016.1 (Hypothetical protein) -> Cytochrome complex assembly, and AhpC/TSA family
KIQ67223.1 (Magnesium transporter MgtE); KIQ67224.1 (Mn transporter); KIQ66487.1 (ABC transporter ATP-binding protein); KIQ66488.1 (ABC transporter permease); KIQ67259.1 (ABC transporter substrate-binding protein); KIQ65730.1 (ABC transporter substrate-binding protein); KIQ65731.1 (Hemin ABC transporter permease); hmuV (Hemin ABC transporter ATP-binding protein); KIQ61868.1 (Hypothetical protein); KIQ61870.1 (Iron ABC transporter permease); KIQ61871.1 (Iron-siderophore ABC transporter permease); fecE (Iron-dicitrate transporter ATP-binding subunit); KIQ61872.1 (Iron-siderophore ABC transporter substrate-binding protein); KIQ61897.1 (Side tail fiber protein); KIQ63902.1 (Hypothetical protein); KIQ61898.1 (Hypothetical protein); KIQ61899.1 (Pyridoxamine 5'-phosphate oxidase); KIQ62056.1 (ABC transporter substrate-binding protein); KIQ63928.1 (ABC transporter); KIQ62057.1 (ABC transporter); KIQ62058.1 (Fur family transcriptional regulator); KIQ63290.1 (Dihydrofolate reductase) -> Mixed, incl. ABC transporter, BtuC-like, and Periplasmic binding protein
KIQ66487.1 (ABC transporter ATP-binding protein); KIQ66488.1 (ABC transporter permease); KIQ67259.1 (ABC transporter substrate-binding protein); KIQ65730.1 (ABC transporter substrate-binding protein); KIQ65731.1 (Hemin ABC transporter permease); hmuV (Hemin ABC transporter ATP-binding protein); KIQ61870.1 (Iron ABC transporter permease); KIQ61871.1 (Iron-siderophore ABC transporter permease); fecE (Iron-dicitrate transporter ATP-binding subunit); KIQ61872.1 (Iron-siderophore ABC transporter substrate-binding protein); KIQ61898.1 (Hypothetical protein); KIQ61899.1 (Pyridoxamine 5'-phosphate oxidase) -> Mixed, incl. FecCD transport family, and Periplasmic binding protein
KIQ66487.1 (ABC transporter ATP-binding protein); KIQ66488.1 (ABC transporter permease); KIQ67259.1 (ABC transporter substrate-binding protein); KIQ61870.1 (Iron ABC transporter permease); KIQ61871.1 (Iron-siderophore ABC transporter permease); fecE (Iron-dicitrate transporter ATP-binding subunit); KIQ61872.1 (Iron-siderophore ABC transporter substrate-binding protein) -> FecCD transport family, and Periplasmic binding protein
KIQ62056.1 (ABC transporter substrate-binding protein); KIQ63928.1 (ABC transporter); KIQ62057.1 (ABC transporter); KIQ62058.1 (Fur family transcriptional regulator); KIQ63290.1 (Dihydrofolate reductase) -> Mixed, incl. Zinc ion transport, and Transcriptional repressor, C-terminal
KIQ66269.1 (Hypothetical protein); KIQ66270.1 (Metal ABC transporter ATPase); KIQ66271.1 (Regulatory protein); KIQ66272.1 (5-carboxymethyl-2-hydroxymuconate delta isomerase); KIQ66489.1 (Copper-transporting ATPase); KIQ67315.1 (ABC transporter substrate-binding protein); KIQ67316.1 (ATPase P); KIQ67008.1 (Rhomboid family protein); KIQ67380.1 (Hypothetical protein); KIQ65854.1 (Serine protease); KIQ64396.1 (Carbonate dehydratase); KIQ64397.1 (Hypothetical protein); KIQ64718.1 (Hypothetical protein); tatA (Preprotein translocase subunit TatA); tatC (Membrane protein); KIQ65561.1 (Hypothetical protein); KIQ65613.1 (Copper oxidase); KIQ65728.1 (Heme oxygenase); KIQ61606.1 (Hypothetical protein); KIQ61805.1 (Bacterioferritin); KIQ61806.1 ((Fe-S)-binding protein); KIQ61950.1 (N-acetylmuramoyl-L-alanine amidase); KIQ62238.1 (MarR family transcriptional regulator); KIQ62395.1 (Hypothetical protein); KIQ62662.1 (Peptidase S54 family protein); tatA-2 (Preprotein translocase subunit TatA); KIQ62800.1 (Hypothetical protein); KIQ62801.1 (Copper-binding protein); KIQ62802.1 (Carbonate dehydratase); KIQ64095.1 (Hypothetical protein); KIQ63074.1 (Hypothetical protein); KIQ63204.1 (Inorganic phosphate transporter); KIQ63205.1 (Phosphate transport regulator); KIQ63206.1 (Transcriptional regulator); KIQ63286.1 (Radical SAM protein); KIQ63330.1 (Hypothetical protein); KIQ63547.1 (Preprotein translocase) -> Mixed, incl. Heavy-metal-associated domain, and TAT protein transport complex
KIQ67315.1 (ABC transporter substrate-binding protein); KIQ67008.1 (Rhomboid family protein); KIQ67380.1 (Hypothetical protein); KIQ65854.1 (Serine protease); KIQ64718.1 (Hypothetical protein); tatA (Preprotein translocase subunit TatA); tatC (Membrane protein); KIQ65613.1 (Copper oxidase); KIQ65728.1 (Heme oxygenase); KIQ61606.1 (Hypothetical protein); KIQ61805.1 (Bacterioferritin); KIQ61806.1 ((Fe-S)-binding protein); KIQ61950.1 (N-acetylmuramoyl-L-alanine amidase); KIQ62395.1 (Hypothetical protein); KIQ62662.1 (Peptidase S54 family protein); tatA-2 (Preprotein translocase subunit TatA); KIQ64095.1 (Hypothetical protein); KIQ63330.1 (Hypothetical protein); KIQ63547.1 (Preprotein translocase) -> Mixed, incl. TAT protein transport complex, and Rhomboid family
KIQ67315.1 (ABC transporter substrate-binding protein); KIQ67380.1 (Hypothetical protein); KIQ65854.1 (Serine protease); KIQ65613.1 (Copper oxidase); KIQ61606.1 (Hypothetical protein); KIQ62395.1 (Hypothetical protein) -> Mixed, incl. Multicopper oxidase, and Serine proteases, trypsin family, serine active site
tatA (Preprotein translocase subunit TatA); tatC (Membrane protein); KIQ62662.1 (Peptidase S54 family protein); tatA-2 (Preprotein translocase subunit TatA); KIQ63547.1 (Preprotein translocase) -> TAT protein transport complex
KIQ66489.1 (Copper-transporting ATPase); KIQ67316.1 (ATPase P); KIQ64396.1 (Carbonate dehydratase); KIQ64397.1 (Hypothetical protein); KIQ65561.1 (Hypothetical protein); KIQ62238.1 (MarR family transcriptional regulator); KIQ62800.1 (Hypothetical protein); KIQ62801.1 (Copper-binding protein); KIQ62802.1 (Carbonate dehydratase); KIQ63074.1 (Hypothetical protein); KIQ63204.1 (Inorganic phosphate transporter); KIQ63205.1 (Phosphate transport regulator); KIQ63206.1 (Transcriptional regulator); KIQ63286.1 (Radical SAM protein) -> Mixed, incl. Heavy-metal-associated domain, and HEXXH motif domain
KIQ66489.1 (Copper-transporting ATPase); KIQ67316.1 (ATPase P); KIQ64396.1 (Carbonate dehydratase); KIQ64397.1 (Hypothetical protein); KIQ62801.1 (Copper-binding protein); KIQ62802.1 (Carbonate dehydratase) -> Heavy-metal-associated domain
KIQ67204.1 (2-dehydropantoate 2-reductase); KIQ66904.1 (Phosphopantothenoylcysteine decarboxylase); KIQ66931.1 (Acetyltransferase); KIQ66932.1 (ABC transporter ATPase); KIQ67361.1 (2-dehydropantoate 2-reductase); KIQ64601.1 (DNA repair protein); panD (Aspartate decarboxylase); KIQ65534.1 (2-dehydropantoate 2-reductase); KIQ65618.1 (GCN5 family acetyltransferase); KIQ65721.1 (Hypothetical protein); KIQ65722.1 (Hypothetical protein); KIQ66123.1 (Hypothetical protein); KIQ65729.1 (Hypothetical protein); KIQ61882.1 (Hypothetical protein); KIQ61883.1 (Hypothetical protein); tsaD (O-sialoglycoprotein endopeptidase); panB (3-methyl-2-oxobutanoate hydroxymethyltransferase); KIQ62088.1 (DegV domain-containing protein); KIQ62089.1 (Hypothetical protein); KIQ62483.1 (Hypothetical protein); tsaD-2 (O-sialoglycoprotein endopeptidase); KIQ62485.1 (Alanine acetyltransferase); KIQ62486.1 (Peptidase M22); KIQ62487.1 (Hypothetical protein); KIQ62488.1 (Hypothetical protein); KIQ62489.1 (ATP-binding protein); coaA (Pantothenate kinase); panC (Pantothenate synthetase); panD-2 (Aspartate 1-decarboxylase subunit alpha); coaX (Pantothenate kinase); KIQ62650.1 (Hypothetical protein); KIQ62653.1 (Membrane protein); KIQ62654.1 (N-acetylglutamate synthase); KIQ62655.1 (Hypothetical protein); KIQ63655.1 (Hypothetical protein); KIQ63770.1 (Dihydroxyacetone kinase); recG (ATP-dependent DNA helicase RecG); KIQ63772.1 (Hypothetical protein); KIQ63773.1 (Methyltransferase); coaD (Phosphopantetheine adenylyltransferase); KIQ63775.1 (Hypothetical protein) -> Mixed, incl. Pantothenate metabolic process, and tRNA threonylcarbamoyladenosine modification
KIQ67204.1 (2-dehydropantoate 2-reductase); KIQ66904.1 (Phosphopantothenoylcysteine decarboxylase); KIQ67361.1 (2-dehydropantoate 2-reductase); KIQ64601.1 (DNA repair protein); panD (Aspartate decarboxylase); KIQ65534.1 (2-dehydropantoate 2-reductase); KIQ65721.1 (Hypothetical protein); panB (3-methyl-2-oxobutanoate hydroxymethyltransferase); KIQ62088.1 (DegV domain-containing protein); KIQ62089.1 (Hypothetical protein); coaA (Pantothenate kinase); panC (Pantothenate synthetase); panD-2 (Aspartate 1-decarboxylase subunit alpha); coaX (Pantothenate kinase); KIQ62650.1 (Hypothetical protein); KIQ62653.1 (Membrane protein); KIQ62654.1 (N-acetylglutamate synthase); KIQ62655.1 (Hypothetical protein); KIQ63770.1 (Dihydroxyacetone kinase); recG (ATP-dependent DNA helicase RecG); KIQ63772.1 (Hypothetical protein); KIQ63773.1 (Methyltransferase); coaD (Phosphopantetheine adenylyltransferase); KIQ63775.1 (Hypothetical protein) -> Mixed, incl. Pantothenate metabolic process, and Coenzyme A biosynthesis
KIQ67204.1 (2-dehydropantoate 2-reductase); KIQ66904.1 (Phosphopantothenoylcysteine decarboxylase); KIQ67361.1 (2-dehydropantoate 2-reductase); KIQ64601.1 (DNA repair protein); panD (Aspartate decarboxylase); KIQ65534.1 (2-dehydropantoate 2-reductase); KIQ65721.1 (Hypothetical protein); panB (3-methyl-2-oxobutanoate hydroxymethyltransferase); coaA (Pantothenate kinase); panC (Pantothenate synthetase); panD-2 (Aspartate 1-decarboxylase subunit alpha); coaX (Pantothenate kinase) -> Pantothenate metabolic process, and Pantothenate kinase activity
KIQ66904.1 (Phosphopantothenoylcysteine decarboxylase); panB (3-methyl-2-oxobutanoate hydroxymethyltransferase); coaA (Pantothenate kinase); panC (Pantothenate synthetase); panD-2 (Aspartate 1-decarboxylase subunit alpha); coaX (Pantothenate kinase) -> Pantothenate metabolic process, and Pantothenate kinase activity
infB (Translation initiation factor IF-2); KIQ64293.1 (Hypothetical protein); rbfA (Ribosome-binding factor A); KIQ65834.1 (Phosphoesterase); truB (tRNA pseudouridine synthase B) -> Mixed, incl. PUA domain superfamily, and DHHA1 domain
recG (ATP-dependent DNA helicase RecG); KIQ63772.1 (Hypothetical protein); KIQ63773.1 (Methyltransferase); coaD (Phosphopantetheine adenylyltransferase); KIQ63775.1 (Hypothetical protein) -> Mixed, incl. ATP-dependent DNA helicase RecG/Transcription-repair-coupling factor, and Cytidyltransferase-like domain
KIQ66931.1 (Acetyltransferase); KIQ66932.1 (ABC transporter ATPase); KIQ65618.1 (GCN5 family acetyltransferase); KIQ66123.1 (Hypothetical protein); KIQ65729.1 (Hypothetical protein); KIQ61882.1 (Hypothetical protein); KIQ61883.1 (Hypothetical protein); tsaD (O-sialoglycoprotein endopeptidase); KIQ62483.1 (Hypothetical protein); tsaD-2 (O-sialoglycoprotein endopeptidase); KIQ62485.1 (Alanine acetyltransferase); KIQ62486.1 (Peptidase M22); KIQ62487.1 (Hypothetical protein); KIQ62488.1 (Hypothetical protein); KIQ62489.1 (ATP-binding protein); KIQ63655.1 (Hypothetical protein) -> Mixed, incl. tRNA threonylcarbamoyladenosine modification, and Protein acylation
KIQ66931.1 (Acetyltransferase); KIQ66932.1 (ABC transporter ATPase); KIQ65618.1 (GCN5 family acetyltransferase); tsaD (O-sialoglycoprotein endopeptidase); KIQ62483.1 (Hypothetical protein); tsaD-2 (O-sialoglycoprotein endopeptidase); KIQ62485.1 (Alanine acetyltransferase); KIQ62486.1 (Peptidase M22); KIQ62487.1 (Hypothetical protein); KIQ62489.1 (ATP-binding protein); KIQ63655.1 (Hypothetical protein) -> Mixed, incl. tRNA threonylcarbamoyladenosine modification, and Protein acylation
tsaD (O-sialoglycoprotein endopeptidase); tsaD-2 (O-sialoglycoprotein endopeptidase); KIQ62485.1 (Alanine acetyltransferase); KIQ62486.1 (Peptidase M22); KIQ62489.1 (ATP-binding protein); KIQ63655.1 (Hypothetical protein) -> tRNA threonylcarbamoyladenosine modification, and Protein acylation
KIQ67284.1 (Membrane protein); KIQ66945.1 (DNA repair protein); KIQ67369.1 (MerR family transcriptional regulator); KIQ64282.1 (Hypothetical protein); KIQ64284.1 (Zinc metalloprotease); KIQ65833.1 (GCN5 family acetyltransferase); KIQ64365.1 (Hypothetical protein); KIQ64376.1 (Phosphodiesterase); KIQ64377.1 (Phosphodiesterase); KIQ64388.1 (dUTPase); KIQ65862.1 (Hypothetical protein); KIQ64426.1 (Derived by automated computational analysis using gene prediction meth); KIQ64485.1 (Aminopeptidase); KIQ64635.1 (dUTPase); KIQ64821.1 (DNA-binding protein); KIQ66033.1 (Hypothetical protein); KIQ65272.1 (Carboxylate--amine ligase); KIQ65388.1 (Hypothetical protein); KIQ65495.1 (Hypothetical protein); whiB-2 (WhiB family transcriptional regulator); KIQ65649.1 (Beta-lactamase); KIQ61790.1 (Membrane protein); KIQ61847.1 (Membrane protein); pepA (Aminopeptidase A); KIQ61860.1 (Membrane protein); KIQ61861.1 (Membrane protein); KIQ61967.1 (Membrane protein); KIQ63920.1 (PucR family transcriptional regulator); KIQ62029.1 (Hypothetical protein); KIQ62043.1 (Hypothetical protein); KIQ62044.1 (Proteasome protein); KIQ62114.1 (Membrane protein); KIQ62129.1 (Derived by automated computational analysis using gene prediction meth); KIQ62271.1 (Hypothetical protein); KIQ62311.1 (Cation diffusion facilitator family transporter); KIQ62313.1 (Hypothetical protein); KIQ62315.1 (Hypothetical protein); KIQ62316.1 (Hypothetical protein); KIQ63980.1 (Hypothetical protein); KIQ62317.1 (Hypothetical protein); whiB-3 (Transcription factor WhiB); KIQ62558.1 (Dehydratase); KIQ62559.1 (Hypothetical protein); KIQ62663.1 (Hypothetical protein); KIQ62785.1 (Transferase); whiB-5 (Hypothetical protein); KIQ62936.1 (Xaa-Pro aminopeptidase); KIQ62980.1 (Hypothetical protein); KIQ62984.1 (Hypothetical protein); KIQ63027.1 (Hypothetical protein); KIQ63136.1 (Hypothetical protein); KIQ63375.1 (Membrane protein); KIQ63581.1 (NUDIX hydrolase); KIQ64207.1 (Hydrolase); KIQ63582.1 (NAD-dependent dehydratase); KIQ63583.1 (Hypothetical protein); KIQ63584.1 (PDZ/DHR/GLGF domain-containing protein); nucS (Endonuclease) -> Mostly uncharacterized, incl. Aminopeptidase, and Transcription factor WhiB
KIQ66945.1 (DNA repair protein); KIQ67369.1 (MerR family transcriptional regulator); KIQ64282.1 (Hypothetical protein); KIQ64284.1 (Zinc metalloprotease); KIQ65833.1 (GCN5 family acetyltransferase); KIQ64365.1 (Hypothetical protein); KIQ64376.1 (Phosphodiesterase); KIQ64377.1 (Phosphodiesterase); KIQ64388.1 (dUTPase); KIQ65862.1 (Hypothetical protein); KIQ64426.1 (Derived by automated computational analysis using gene prediction meth); KIQ64485.1 (Aminopeptidase); KIQ64635.1 (dUTPase); KIQ64821.1 (DNA-binding protein); KIQ66033.1 (Hypothetical protein); KIQ65388.1 (Hypothetical protein); KIQ65495.1 (Hypothetical protein); whiB-2 (WhiB family transcriptional regulator); KIQ61790.1 (Membrane protein); KIQ61847.1 (Membrane protein); pepA (Aminopeptidase A); KIQ61860.1 (Membrane protein); KIQ61967.1 (Membrane protein); KIQ62029.1 (Hypothetical protein); KIQ62114.1 (Membrane protein); KIQ62129.1 (Derived by automated computational analysis using gene prediction meth); KIQ62271.1 (Hypothetical protein); KIQ62311.1 (Cation diffusion facilitator family transporter); KIQ62313.1 (Hypothetical protein); KIQ62315.1 (Hypothetical protein); KIQ62316.1 (Hypothetical protein); KIQ63980.1 (Hypothetical protein); KIQ62317.1 (Hypothetical protein); whiB-3 (Transcription factor WhiB); KIQ62663.1 (Hypothetical protein); KIQ62785.1 (Transferase); whiB-5 (Hypothetical protein); KIQ62936.1 (Xaa-Pro aminopeptidase); KIQ62980.1 (Hypothetical protein); KIQ62984.1 (Hypothetical protein); KIQ63027.1 (Hypothetical protein); KIQ63375.1 (Membrane protein); KIQ63581.1 (NUDIX hydrolase); KIQ64207.1 (Hydrolase); KIQ63582.1 (NAD-dependent dehydratase); KIQ63583.1 (Hypothetical protein); KIQ63584.1 (PDZ/DHR/GLGF domain-containing protein); nucS (Endonuclease) -> Mostly uncharacterized, incl. Aminopeptidase, and Transcription factor WhiB
KIQ66945.1 (DNA repair protein); KIQ67369.1 (MerR family transcriptional regulator); KIQ64388.1 (dUTPase); KIQ65862.1 (Hypothetical protein); KIQ64426.1 (Derived by automated computational analysis using gene prediction meth); KIQ64485.1 (Aminopeptidase); KIQ64635.1 (dUTPase); KIQ64821.1 (DNA-binding protein); KIQ61847.1 (Membrane protein); pepA (Aminopeptidase A); KIQ61860.1 (Membrane protein); KIQ61967.1 (Membrane protein); KIQ62029.1 (Hypothetical protein); KIQ62129.1 (Derived by automated computational analysis using gene prediction meth); KIQ62271.1 (Hypothetical protein); whiB-3 (Transcription factor WhiB); whiB-5 (Hypothetical protein); KIQ62936.1 (Xaa-Pro aminopeptidase); KIQ62980.1 (Hypothetical protein); KIQ62984.1 (Hypothetical protein); KIQ63027.1 (Hypothetical protein); KIQ63375.1 (Membrane protein); KIQ63581.1 (NUDIX hydrolase); KIQ64207.1 (Hydrolase); KIQ63582.1 (NAD-dependent dehydratase); KIQ63583.1 (Hypothetical protein); KIQ63584.1 (PDZ/DHR/GLGF domain-containing protein); nucS (Endonuclease) -> Mixed, incl. Aminopeptidase, and Protein mannosylation
